Pathway: Cysteine and methionine metabolism - Bergeyella cardium
KEGG pathway bcad00270
Organism: Bergeyella cardium (Prokaryotes > Bacteria > Bacteroidota > Bergeyella)
Projected from a reference pathway through KEGG orthologs, so not all of it need apply to this organism.
Class: Metabolism > Amino acid metabolism

Cysteine and methionine are sulfur-containing amino acids. Cysteine is synthesized from serine through different pathways in different organism groups. In bacteria and plants, cysteine is converted from serine (via acetylserine) by transfer of hydrogen sulfide. In animals, methionine-derived homocysteine is used as sulfur source and its condensation product with serine (cystathionine) is converted to cysteine. Cysteine is metabolized to pyruvate in multiple routes. Methionine is an essential amino acid, which animals cannot synthesize. In bacteria and plants, methionine is synthesized from aspartate. S-Adenosylmethionine (SAM), synthesized from methionine and ATP, is a methyl group donor in many important transfer reactions including DNA methylation for regulation of gene expression. SAM may also be used to regenerate methionine in the methionine salvage pathway.

Cysteine biosynthesis, serine => cysteine (module M00021, complete in this genome):
Step 1: L-Serine <=> O-Acetyl-L-serine. L-Serine + Acetyl-CoA <=> O-Acetyl-L-serine + CoA (R00586, EC 2.3.1.30). Catalysed by serine O-acetyltransferase: DBX24_05940, DBX24_06780.
Step 2: O-Acetyl-L-serine + Hydrogen sulfide => L-Cysteine. O-Acetyl-L-serine + Hydrogen sulfide <=> L-Cysteine + Acetate (R00897, EC 2.5.1.47). Catalysed by cysteine synthase: cysK (DBX24_05945).

Methionine degradation (module M00035, partly present):
Step 1: L-Methionine => S-Adenosyl-L-methionine. Orthophosphate + Diphosphate + S-Adenosyl-L-methionine <=> ATP + L-Methionine + H2O (R00177, EC 2.5.1.6). Catalysed by S-adenosylmethionine synthetase: DBX24_05575.
Step 2: S-Adenosyl-L-methionine => S-Adenosyl-L-homocysteine. Reaction R04858. No gene is listed for this step.
Step 3: S-Adenosyl-L-homocysteine => L-Homocysteine. S-Adenosyl-L-homocysteine + H2O <=> Adenosine + L-Homocysteine (R00192, EC 3.13.2.1). Catalysed by adenosylhomocysteinase: DBX24_01440.
Step 4: L-Serine + L-Homocysteine => L-Cystathionine. L-Serine + L-Homocysteine <=> L-Cystathionine + H2O (R01290, EC 4.2.1.22). Catalysed by cystathionine beta-synthase: DBX24_00260.

Further reactions:
L-Aspartate => 4-Phospho-L-aspartate. ATP + L-Aspartate <=> ADP + 4-Phospho-L-aspartate (R00480, EC 2.7.2.4). Catalysed by aspartate kinase: DBX24_06090.
4-Phospho-L-aspartate => L-Aspartate 4-semialdehyde. L-Aspartate 4-semialdehyde + Orthophosphate + NADP+ <=> 4-Phospho-L-aspartate + NADPH + H+ (R02291, EC 1.2.1.11). Catalysed by aspartate-semialdehyde dehydrogenase: DBX24_04510.
L-Homocysteine => L-Methionine. 5-Methyltetrahydrofolate + L-Homocysteine <=> Tetrahydrofolate + L-Methionine (R00946, EC 2.1.1.13). Catalysed by 5-methyltetrahydrofolate--homocysteine methyltransferase: metH (DBX24_00180), DBX24_02455.
2-Oxobutanoate <=> (S)-2-Aminobutanoate. (S)-2-Aminobutanoate + 2-Oxoglutarate <=> 2-Oxobutanoate + L-Glutamate (R10991, EC 2.6.1.42). Catalysed by branched-chain amino acid aminotransferase: DBX24_07945.
3-Sulfino-L-alanine => 3-Sulfinylpyruvate. 3-Sulfino-L-alanine + 2-Oxoglutarate <=> 3-Sulfinylpyruvate + L-Glutamate (R02619, EC 2.6.1.1). Catalysed by aspartate aminotransferase: DBX24_01475, DBX24_02120.
L-Cysteine <=> Mercaptopyruvate. L-Cysteine + 2-Oxoglutarate <=> Mercaptopyruvate + Glutamate (R00896, EC 2.6.1.1). Catalysed by aspartate aminotransferase: DBX24_01475, DBX24_02120.
L-Cysteate <=> 3-Sulfopyruvate. L-Cysteate + 2-Oxoglutarate <=> 3-Sulfopyruvate + L-Glutamate (R02433, EC 2.6.1.1). Catalysed by aspartate aminotransferase: DBX24_01475, DBX24_02120.
L-Serine => Dehydroalanine. L-Serine <=> Dehydroalanine + H2O (R00590, EC 4.3.1.17). Catalysed by L-serine dehydratase: DBX24_01900.
O-Phospho-L-serine <=> 3-Phosphonooxypyruvate. O-Phospho-L-serine + 2-Oxoglutarate <=> 3-Phosphonooxypyruvate + L-Glutamate (R04173, EC 2.6.1.52). Catalysed by phosphoserine aminotransferase: serC (DBX24_01125).
3-Phosphonooxypyruvate <=> 3-Phospho-D-glycerate. 3-Phospho-D-glycerate + NAD+ <=> 3-Phosphonooxypyruvate + NADH + H+ (R01513, EC 1.1.1.95). Catalysed by D-3-phosphoglycerate dehydrogenase / 2-oxoglutarate reductase: DBX24_01120, DBX24_02990.
O-Phospho-L-serine => L-Cysteine. O-Phospho-L-serine + Hydrogen sulfide <=> L-Cysteine + Orthophosphate (R07274, EC 2.5.1.47). Catalysed by cysteine synthase: cysK.
(2R)-3-Sulfolactate <=> 3-Sulfopyruvate. (2R)-3-Sulfolactate + NAD+ <=> 3-Sulfopyruvate + NADH + H+ (R07136, EC 1.1.1.37). Catalysed by malate dehydrogenase: DBX24_01840.

Compounds on the reference map, across all species:
S-Adenosyl-L-methionine; S-Adenosyl-L-homocysteine; Pyruvate; L-Alanine; L-Aspartate; Glutathione; Sulfate; L-Serine; L-Methionine; Sulfite; L-Cysteine; 2-Oxobutanoate; L-Homocysteine; 5'-Methylthioadenosine; 3-Phospho-D-glycerate; L-Homoserine; Hydrogen sulfide; Methanethiol; L-Aspartate 4-semialdehyde; L-Cystine; L-Cysteate; 3-Sulfino-L-alanine; D-Cysteine; Mercaptopyruvate; O-Acetyl-L-serine; O-Phospho-L-serine; O-Acetyl-L-homoserine; O-Phospho-L-homoserine; O-Succinyl-L-homoserine; S-Adenosylmethioninamine; 4-Methylthio-2-oxobutanoic acid; 1-Aminocyclopropane-1-carboxylate; L-Homocystine; Thiocysteine; Dehydroalanine; L-Cystathionine; (S)-2-Aminobutanoate; L-Methionine S-oxide; 4-Phospho-L-aspartate; 5-Methylthio-D-ribose; N-Formylmethionine; 3-Phosphonooxypyruvate; S-Inosyl-L-homocysteine; S-Ribosyl-L-homocysteine; S-Methyl-5-thio-D-ribose 1-phosphate; S-Methyl-5-thio-D-ribulose 1-phosphate; Nicotianamine; Aminoacyl-L-methionine; S-Glutathionyl-L-cysteine; 3-Sulfinylpyruvate; 3-Sulfopyruvate; 3-Mercaptolactate; S-Sulfo-L-cysteine; Ethylene; 3-(Methylthio)propanoate; Sulfur dioxide; 1-Deoxy-D-xylulose 5-phosphate; HSO3-; (S)-3-Sulfolactate; (2R)-3-Sulfolactate; 1,2-Dihydroxy-5-(methylthio)pent-1-en-3-one; 2,3-Diketo-5-methylthiopentyl-1-phosphate; 2-Hydroxy-3-keto-5-methylthiopentenyl-1-phosphate; N-Acyl-L-homoserine lactone; 5'-S-Methyl-5'-thioinosine; gamma-L-Glutamyl-L-2-aminobutyrate; Ophthalmate; S-Methyl-1-thio-D-xylulose 5-phosphate

Modules complete in this genome:
Cysteine biosynthesis, serine => cysteine (M00021)

Related pathways:
Glycolysis / Gluconeogenesis; Alanine, aspartate and glutamate metabolism; Glycine, serine and threonine metabolism; Valine, leucine and isoleucine biosynthesis; Taurine and hypotaurine metabolism; Glutathione metabolism; Pyruvate metabolism; Propanoate metabolism; Pantothenate and CoA biosynthesis; Terpenoid backbone biosynthesis; Sulfur metabolism
